Energy Metabolism in Bosea robiniae DSM 26672
Subsystem of EMBL GEMs Bosea robiniae DSM 26672, a genome-scale metabolic model of Bosea robiniae DSM 26672. It holds 3 reactions and 1 gene.
The model file names no subsystems; reactions are grouped by the subsystem or pathway that their identifiers have in BiGG, VMH, KEGG or MetaCyc, so a group may be only a fragment of its pathway.

1. Quinon:iron(III) oxidoreductase
   2 Fe3+ [extracellular space] + Ubiquinol [cytosol] → 2 Fe2+ [extracellular space] + 2 H+ [extracellular space] + Ubiquinone [cytosol]

2. Ferredoxin NADH linked hydrogenase
   3 H+ + NADH + Ferredoxin (reduced form 4:2) → 2 H2 + NAD+ + Ferredoxin (oxidized form 4:2)  (cytosol)

3. NADH dehydrogenase
   3 H+ [cytosol] + NADH [cytosol] + Ubiquinone [cytosol] → NAD+ [cytosol] + 2 H+ [extracellular space] + Ubiquinol [cytosol]
   Genes: WP_091855388.1